Organism: Chondrus crispus. Proteins placed by automatic annotation (unreviewed entries).

Sub-pathway: L-glutamate 5-semialdehyde from L-glutamate
Step 2 of 2: glutamate-5-semialdehyde dehydrogenase (EC 1.2.1.41). Genes: CHC_T00008349001 (R7QR37)
  L-glutamate 5-semialdehyde + phosphate + NADP(+) = L-glutamyl 5-phosphate + NADPH + H(+) [RHEA:19541]

Not placed at a step:
Other members. Genes: CHC_T00002893001 (R7Q9U1)

Pathway: L-proline biosynthesis (amino-acid biosynthesis) in Chondrus crispus.
